Pathway: Biosynthesis of unsaturated fatty acids - Oreochromis niloticus (Nile tilapia)
KEGG pathway onl01040
Organism: Oreochromis niloticus (Nile tilapia) (Eukaryotes > Animals > Fishes > other Teleostei)
Genes are placed on KEGG's reference pathway by orthology. The organism may not use every step.
Class: Metabolism > Lipid metabolism

## beta-Oxidation, peroxisome, VLCFA (module M00861, complete in this genome)
1. (6Z,9Z,12Z,15Z,18Z,21Z)-Tetracosahexaenoyl-CoA => (2E,6Z,9Z,12Z,15Z,18Z,21Z)-Tetracosaheptaenoyl-CoA. (6Z,9Z,12Z,15Z,18Z,21Z)-Tetracosahexaenoyl-CoA + Oxygen <=> (2E,6Z,9Z,12Z,15Z,18Z,21Z)-Tetracosaheptaenoyl-CoA + Hydrogen peroxide (R07934, EC 1.3.3.6). Catalysed by acyl-CoA oxidase: acox3 (100699523), acox1 (100707091).
2. (2E,6Z,9Z,12Z,15Z,18Z,21Z)-Tetracosaheptaenoyl-CoA => (3R,6Z,9Z,12Z,15Z,18Z,21Z)-3-Hydroxytetracosahexaenoyl-CoA. (3R,6Z,9Z,12Z,15Z,18Z,21Z)-3-Hydroxytetracosahexaenoyl-CoA <=> (2E,6Z,9Z,12Z,15Z,18Z,21Z)-Tetracosaheptaenoyl-CoA + H2O (R07935, EC 4.2.1.119). Catalysed by (3R)-3-hydroxyacyl-CoA dehydrogenase / 3a,7a,12a-trihydroxy-5b-cholest-24-enoyl-CoA hydratase / enoyl-CoA hydratase 2: hsd17b4 (100706762).
3. (3R,6Z,9Z,12Z,15Z,18Z,21Z)-3-Hydroxytetracosahexaenoyl-CoA => (6Z,9Z,12Z,15Z,18Z,21Z)-3-Oxotetracosahexaenoyl-CoA. (3R,6Z,9Z,12Z,15Z,18Z,21Z)-3-Hydroxytetracosahexaenoyl-CoA + NAD+ <=> (6Z,9Z,12Z,15Z,18Z,21Z)-3-Oxotetracosahexaenoyl-CoA + NADH + H+ (R07936, EC 1.1.1.-). Catalysed by (3R)-3-hydroxyacyl-CoA dehydrogenase / 3a,7a,12a-trihydroxy-5b-cholest-24-enoyl-CoA hydratase / enoyl-CoA hydratase 2: hsd17b4.
4. (6Z,9Z,12Z,15Z,18Z,21Z)-3-Oxotetracosahexaenoyl-CoA => (4Z,7Z,10Z,13Z,16Z,19Z)-Docosahexaenoyl-CoA. (4Z,7Z,10Z,13Z,16Z,19Z)-Docosahexaenoyl-CoA + Acetyl-CoA <=> CoA + (6Z,9Z,12Z,15Z,18Z,21Z)-3-Oxotetracosahexaenoyl-CoA (R07937, EC 2.3.1.16, 2.3.1.176). Catalysed by acetyl-CoA acyltransferase 1: acaa1 (100709821); sterol carrier protein 2: scp2a (100711328).
5. New starting compound: (6Z,9Z,12Z,15Z,18Z)-Tetracosapentaenoyl-CoA => (2E,6Z,9Z,12Z,15Z,18Z)-Tetracosahexaenoyl-CoA. (6Z,9Z,12Z,15Z,18Z)-Tetracosapentaenoyl-CoA + Oxygen <=> (2E,6Z,9Z,12Z,15Z,18Z)-Tetracosahexaenoyl-CoA + Hydrogen peroxide (R07950, EC 1.3.3.6). Catalysed by acyl-CoA oxidase: acox3, acox1.
6. (2E,6Z,9Z,12Z,15Z,18Z)-Tetracosahexaenoyl-CoA => (3R,6Z,9Z,12Z,15Z,18Z)-3-Hydroxytetracosapentaenoyl-CoA. (3R,6Z,9Z,12Z,15Z,18Z)-3-Hydroxytetracosapentaenoyl-CoA <=> (2E,6Z,9Z,12Z,15Z,18Z)-Tetracosahexaenoyl-CoA + H2O (R07951, EC 4.2.1.119). Catalysed by (3R)-3-hydroxyacyl-CoA dehydrogenase / 3a,7a,12a-trihydroxy-5b-cholest-24-enoyl-CoA hydratase / enoyl-CoA hydratase 2: hsd17b4.
7. (3R,6Z,9Z,12Z,15Z,18Z)-3-Hydroxytetracosapentaenoyl-CoA => (6Z,9Z,12Z,15Z,18Z)-3-Oxotetracosapentaenoyl-CoA. (3R,6Z,9Z,12Z,15Z,18Z)-3-Hydroxytetracosapentaenoyl-CoA + NAD+ <=> (6Z,9Z,12Z,15Z,18Z)-3-Oxotetracosapentaenoyl-CoA + NADH + H+ (R07952, EC 1.1.1.-). Catalysed by (3R)-3-hydroxyacyl-CoA dehydrogenase / 3a,7a,12a-trihydroxy-5b-cholest-24-enoyl-CoA hydratase / enoyl-CoA hydratase 2: hsd17b4.
8. (6Z,9Z,12Z,15Z,18Z)-3-Oxotetracosapentaenoyl-CoA => (4Z,7Z,10Z,13Z,16Z)-Docosapentaenoyl-CoA. (4Z,7Z,10Z,13Z,16Z)-Docosapentaenoyl-CoA + Acetyl-CoA <=> CoA + (6Z,9Z,12Z,15Z,18Z)-3-Oxotetracosapentaenoyl-CoA (R07953, EC 2.3.1.16, 2.3.1.176). Catalysed by acetyl-CoA acyltransferase 1: acaa1; sterol carrier protein 2: scp2a.

## Further reactions
- (4Z,7Z,10Z,13Z,16Z,19Z)-Docosahexaenoyl-CoA => (4Z,7Z,10Z,13Z,16Z,19Z)-Docosahexaenoic acid. (4Z,7Z,10Z,13Z,16Z,19Z)-Docosahexaenoyl-CoA + H2O <=> CoA + (4Z,7Z,10Z,13Z,16Z,19Z)-Docosahexaenoic acid (R08180, EC 3.1.2.2). Catalysed by acyl-coenzyme A thioesterase 1/2/4: 100693079, 100693577, 100695571, 100701020, 100701293, 100702363, 100703170, 100705734, 100707085, 100710645, 102079261, 102082590, 102083168, 106097657, 109202219, 109202818, 109204650, 112842744.
- Palmitoyl-CoA => Hexadecanoic acid. Palmitoyl-CoA + H2O <=> CoA + Hexadecanoic acid (R01274, EC 3.1.2.2). Catalysed by acyl-coenzyme A thioesterase 1/2/4: 100693079, 100693577, 100695571, 100701020, 100701293, 100702363, 100703170, 100705734, 100707085, 100710645, 102079261, 102082590, 102083168, 106097657, 109202219, 109202818, 109204650, 112842744; acyl-coenzyme A thioesterase 7: acot7 (100693869).
- Palmitoyl-CoA => 3-Oxostearoyl-CoA + CO2 + CoA. Malonyl-CoA + Palmitoyl-CoA <=> 3-Oxostearoyl-CoA + CoA + CO2 (R07758, EC 2.3.1.199). Catalysed by elongation of very long chain fatty acids protein 6: 100697613, elovl6 (100706271), elovl6l (100711966).
- 3-Oxostearoyl-CoA + NADPH + H+ => NADP+ + 3-Hydroxyoctadecanoyl-CoA. 3-Oxostearoyl-CoA + NADPH + H+ <=> 3-Hydroxyoctadecanoyl-CoA + NADP+ (R07759, EC 1.1.1.330). Catalysed by 17beta-estradiol 17-dehydrogenase / very-long-chain 3-oxoacyl-CoA reductase: hsd20b2 (100534526), hsd17b12a (100698702), hsd17b12b (100703825).
- 3-Hydroxyoctadecanoyl-CoA => (2E)-Octadecenoyl-CoA. 3-Hydroxyoctadecanoyl-CoA <=> (2E)-Octadecenoyl-CoA + H2O (R07760, EC 4.2.1.134). Catalysed by very-long-chain (3R)-3-hydroxyacyl-CoA dehydratase: hacd3 (100693501), hacd2 (100698433), 100702753, hacd1 (100709129), hacd4 (100712248).
- NADPH + H+ + (2E)-Octadecenoyl-CoA => Stearoyl-CoA. (2E)-Octadecenoyl-CoA + NADPH + H+ <=> Stearoyl-CoA + NADP+ (R07761, EC 1.3.1.93). Catalysed by very-long-chain enoyl-CoA reductase: tecra (100699909), tecrb (100701654), tecrl2a (100710535).
- Stearoyl-CoA => Oleoyl-CoA. Stearoyl-CoA + 2 Ferrocytochrome b5 + Oxygen + 2 H+ <=> Oleoyl-CoA + 2 Ferricytochrome b5 + 2 H2O (R02222, EC 1.14.19.1). Catalysed by stearoyl-CoA desaturase (Delta-9 desaturase): scdb (100691285), scd (100695729).
- Oleoyl-CoA => (9Z)-Octadecenoic acid. Oleoyl-CoA + H2O <=> CoA + (9Z)-Octadecenoic acid (R08176, EC 3.1.2.2). Catalysed by acyl-coenzyme A thioesterase 1/2/4: 100693079, 100693577, 100695571, 100701020, 100701293, 100702363, 100703170, 100705734, 100707085, 100710645, 102079261, 102082590, 102083168, 106097657, 109202219, 109202818, 109204650, 112842744; acyl-coenzyme A thioesterase 7: acot7.
- Linoleoyl-CoA => gamma-Linolenoyl-CoA. Linoleoyl-CoA + 2 Ferrocytochrome b5 + Oxygen + 2 H+ <=> gamma-Linolenoyl-CoA + 2 Ferricytochrome b5 + 2 H2O (R03814, EC 1.14.19.3). Catalysed by acyl-CoA 6-desaturase (Delta-6 desaturase): fadsd6 (100534418), 100700077, 100700348.
- gamma-Linolenoyl-CoA => (6Z,9Z,12Z)-Octadecatrienoic acid. gamma-Linolenoyl-CoA + H2O <=> CoA + (6Z,9Z,12Z)-Octadecatrienoic acid (R08181, EC 3.1.2.2). Catalysed by acyl-coenzyme A thioesterase 1/2/4: 100693079, 100693577, 100695571, 100701020, 100701293, 100702363, 100703170, 100705734, 100707085, 100710645, 102079261, 102082590, 102083168, 106097657, 109202219, 109202818, 109204650, 112842744; acyl-coenzyme A thioesterase 7: acot7.
- Linoleoyl-CoA => Linoleate. Linoleoyl-CoA + H2O <=> CoA + Linoleate (R08177, EC 3.1.2.2). Catalysed by acyl-coenzyme A thioesterase 1/2/4: 100693079, 100693577, 100695571, 100701020, 100701293, 100702363, 100703170, 100705734, 100707085, 100710645, 102079261, 102082590, 102083168, 106097657, 109202219, 109202818, 109204650, 112842744; acyl-coenzyme A thioesterase 7: acot7.
- (9Z,12Z,15Z)-Octadecatrienoyl-CoA => (6Z,9Z,12Z,15Z)-Octadecatetraenoyl-CoA. (9Z,12Z,15Z)-Octadecatrienoyl-CoA + 2 Ferrocytochrome b5 + Oxygen + 2 H+ <=> (6Z,9Z,12Z,15Z)-Octadecatetraenoyl-CoA + 2 Ferricytochrome b5 + 2 H2O (R07933, EC 1.14.19.3). Catalysed by acyl-CoA 6-desaturase (Delta-6 desaturase): fadsd6, 100700077, 100700348.
- (9Z,12Z,15Z)-Octadecatrienoyl-CoA => (9Z,12Z,15Z)-Octadecatrienoic acid. (9Z,12Z,15Z)-Octadecatrienoyl-CoA + H2O <=> CoA + (9Z,12Z,15Z)-Octadecatrienoic acid (R08178, EC 3.1.2.2). Catalysed by acyl-coenzyme A thioesterase 1/2/4: 100693079, 100693577, 100695571, 100701020, 100701293, 100702363, 100703170, 100705734, 100707085, 100710645, 102079261, 102082590, 102083168, 106097657, 109202219, 109202818, 109204650, 112842744; acyl-coenzyme A thioesterase 7: acot7.
- Oleoyl-CoA => (6Z,9Z)-Octadecadienoyl-CoA. Oleoyl-CoA + 2 Ferrocytochrome b5 + Oxygen + 2 H+ <=> (6Z,9Z)-Octadecadienoyl-CoA + 2 Ferricytochrome b5 + 2 H2O (R12167, EC 1.14.19.3). Catalysed by acyl-CoA 6-desaturase (Delta-6 desaturase): fadsd6, 100700077, 100700348.
- Stearoyl-CoA => Octadecanoic acid. Stearoyl-CoA + H2O <=> CoA + Octadecanoic acid (R08174, EC 3.1.2.2). Catalysed by acyl-coenzyme A thioesterase 1/2/4: 100693079, 100693577, 100695571, 100701020, 100701293, 100702363, 100703170, 100705734, 100707085, 100710645, 102079261, 102082590, 102083168, 106097657, 109202219, 109202818, 109204650, 112842744; acyl-coenzyme A thioesterase 7: acot7.
- Eicosanoyl-CoA => Icosanoic acid. Eicosanoyl-CoA + H2O <=> CoA + Icosanoic acid (R08175, EC 3.1.2.2). Catalysed by acyl-coenzyme A thioesterase 1/2/4: 100693079, 100693577, 100695571, 100701020, 100701293, 100702363, 100703170, 100705734, 100707085, 100710645, 102079261, 102082590, 102083168, 106097657, 109202219, 109202818, 109204650, 112842744.
- (9Z,12Z,15Z,18Z,21Z)-Tetracosapentaenoyl-CoA => (6Z,9Z,12Z,15Z,18Z,21Z)-Tetracosahexaenoyl-CoA. (9Z,12Z,15Z,18Z,21Z)-Tetracosapentaenoyl-CoA + 2 Ferrocytochrome b5 + Oxygen + 2 H+ <=> (6Z,9Z,12Z,15Z,18Z,21Z)-Tetracosahexaenoyl-CoA + 2 Ferricytochrome b5 + 2 H2O (R11110, EC 1.14.19.3). Catalysed by acyl-CoA 6-desaturase (Delta-6 desaturase): fadsd6, 100700077, 100700348.
- (9Z,12Z,15Z,18Z)-Tetracosatetraenoyl-CoA => (6Z,9Z,12Z,15Z,18Z)-Tetracosapentaenoyl-CoA. (9Z,12Z,15Z,18Z)-Tetracosatetraenoyl-CoA + 2 Ferrocytochrome b5 + Oxygen + 2 H+ <=> (6Z,9Z,12Z,15Z,18Z)-Tetracosapentaenoyl-CoA + 2 Ferricytochrome b5 + 2 H2O (R11111, EC 1.14.19.3). Catalysed by acyl-CoA 6-desaturase (Delta-6 desaturase): fadsd6, 100700077, 100700348.
- Icosenoyl-CoA => (8Z,11Z)-Icosadienoyl-CoA. Icosenoyl-CoA + 2 Ferrocytochrome b5 + Oxygen + 2 H+ <=> (8Z,11Z)-Icosadienoyl-CoA + 2 Ferricytochrome b5 + 2 H2O (R12168, EC 1.14.19.3). Catalysed by acyl-CoA 6-desaturase (Delta-6 desaturase): fadsd6, 100700077, 100700348.
- (11Z,14Z,17Z)-Icosatrienoyl-CoA => (8Z,11Z,14Z,17Z)-Icosatetraenoyl-CoA. (11Z,14Z,17Z)-Icosatrienoyl-CoA + 2 Ferrocytochrome b5 + Oxygen + 2 H+ <=> (8Z,11Z,14Z,17Z)-Icosatetraenoyl-CoA + 2 Ferricytochrome b5 + 2 H2O (R12170, EC 1.14.19.3). Catalysed by acyl-CoA 6-desaturase (Delta-6 desaturase): fadsd6, 100700077, 100700348.
- (5Z,8Z,11Z,14Z,17Z)-Icosapentaenoyl-CoA => (5Z,8Z,11Z,14Z,17Z)-Icosapentaenoic acid. (5Z,8Z,11Z,14Z,17Z)-Icosapentaenoyl-CoA + H2O <=> CoA + (5Z,8Z,11Z,14Z,17Z)-Icosapentaenoic acid (R08179, EC 3.1.2.2). Catalysed by acyl-coenzyme A thioesterase 1/2/4: 100693079, 100693577, 100695571, 100701020, 100701293, 100702363, 100703170, 100705734, 100707085, 100710645, 102079261, 102082590, 102083168, 106097657, 109202219, 109202818, 109204650, 112842744.
- (11Z,14Z)-Icosadienoyl-CoA => 8,11,14-Eicosatrienoyl-CoA. (11Z,14Z)-Icosadienoyl-CoA + 2 Ferrocytochrome b5 + Oxygen + 2 H+ <=> 8,11,14-Eicosatrienoyl-CoA + 2 Ferricytochrome b5 + 2 H2O (R12171, EC 1.14.19.3). Catalysed by acyl-CoA 6-desaturase (Delta-6 desaturase): fadsd6, 100700077, 100700348.
- 8,11,14-Eicosatrienoyl-CoA => Dihomo-gamma-linolenate. 8,11,14-Eicosatrienoyl-CoA + H2O <=> CoA + Dihomo-gamma-linolenate (R08182, EC 3.1.2.2). Catalysed by acyl-coenzyme A thioesterase 1/2/4: 100693079, 100693577, 100695571, 100701020, 100701293, 100702363, 100703170, 100705734, 100707085, 100710645, 102079261, 102082590, 102083168, 106097657, 109202219, 109202818, 109204650, 112842744.
- Arachidonyl-CoA => Arachidonate. Arachidonyl-CoA + H2O <=> CoA + Arachidonate (R08183, EC 3.1.2.2). Catalysed by acyl-coenzyme A thioesterase 1/2/4: 100693079, 100693577, 100695571, 100701020, 100701293, 100702363, 100703170, 100705734, 100707085, 100710645, 102079261, 102082590, 102083168, 106097657, 109202219, 109202818, 109204650, 112842744.
- Palmitoyl-CoA => Sapienoyl-CoA. Palmitoyl-CoA + 2 Ferrocytochrome b5 + Oxygen + 2 H+ <=> Sapienoyl-CoA + 2 Ferricytochrome b5 + 2 H2O (R12172, EC 1.14.19.3). Catalysed by acyl-CoA 6-desaturase (Delta-6 desaturase): fadsd6, 100700077, 100700348.
- Palmitoyl-CoA => Palmitoleoyl-CoA. Palmitoyl-CoA + 2 Ferrocytochrome b5 + Oxygen + 2 H+ <=> Palmitoleoyl-CoA + 2 Ferricytochrome b5 + 2 H2O (R12173, EC 1.14.19.1). Catalysed by stearoyl-CoA desaturase (Delta-9 desaturase): scdb, scd.

## Other genes on the map
- 109198392: acyl-coenzyme A amino acid N-acyltransferase 2-like [K00659; EC 2.3.1.65, 3.1.2.27, 3.1.2.2]
- elovl5 (100534548): elongation of very long chain fatty acids protein 5 [K10244; EC 2.3.1.199]
- elovl1b (100705565): elongation of very long chain fatty acids protein 1 [K10247; EC 2.3.1.199]
- elovl1a (100706973): elongation of very long chain fatty acids protein 1 [K10247; EC 2.3.1.199]
- elovl8a (100692024): elongation of very long chain fatty acids protein 4 [K10249; EC 2.3.1.199]
- 100695278: elongation of very long chain fatty acids protein 4 [K10249; EC 2.3.1.199]
- elovl8b (100709135): elongation of very long chain fatty acids protein 4 [K10249; EC 2.3.1.199]
- elovl4a (100711736): elongation of very long chain fatty acids protein 4 [K10249; EC 2.3.1.199]
- elovl7a (100699387): elongation of very long chain fatty acids protein 7 [K10250; EC 2.3.1.199]

## Modules complete in this genome
- Fatty acid elongation in endoplasmic reticulum (M00415)
- beta-Oxidation, peroxisome, VLCFA (M00861)
